PCBP2: predicted functional interactions
Reactome functional interaction network. Organism: Homo sapiens.

PCBP2 has a predicted functional interaction (classifier score) with FUBP1 (0.93), FUBP3 (0.88), HUWE1 (0.89), KAT2A (0.91), KIF14 (0.88), PCBP3 (0.88), PDIA3 (0.88), RUVBL1 (0.88), RUVBL2 (0.88), TAX1BP1 (0.89), VCP (0.88), WDR77 (0.91).